# Biosynthesis of unsaturated fatty acids - Pseudopodoces humilis (Tibetan ground-tit)
KEGG pathway phi01040
Organism: Pseudopodoces humilis (Tibetan ground-tit) (Eukaryotes > Animals > Birds > Passeriformes)
The steps and any description are KEGG's general ones. This genome's genes are matched to them by orthology.
Class: Metabolism > Lipid metabolism

[beta-Oxidation, peroxisome, VLCFA (module M00861, complete in this genome)]
1. (6Z,9Z,12Z,15Z,18Z,21Z)-Tetracosahexaenoyl-CoA => (2E,6Z,9Z,12Z,15Z,18Z,21Z)-Tetracosaheptaenoyl-CoA. (6Z,9Z,12Z,15Z,18Z,21Z)-Tetracosahexaenoyl-CoA + Oxygen <=> (2E,6Z,9Z,12Z,15Z,18Z,21Z)-Tetracosaheptaenoyl-CoA + Hydrogen peroxide (R07934, EC 1.3.3.6). Catalysed by acyl-CoA oxidase: ACOX1 (102104224), ACOX3 (102108066).
2. (2E,6Z,9Z,12Z,15Z,18Z,21Z)-Tetracosaheptaenoyl-CoA => (3R,6Z,9Z,12Z,15Z,18Z,21Z)-3-Hydroxytetracosahexaenoyl-CoA. (3R,6Z,9Z,12Z,15Z,18Z,21Z)-3-Hydroxytetracosahexaenoyl-CoA <=> (2E,6Z,9Z,12Z,15Z,18Z,21Z)-Tetracosaheptaenoyl-CoA + H2O (R07935, EC 4.2.1.119). Catalysed by (3R)-3-hydroxyacyl-CoA dehydrogenase / 3a,7a,12a-trihydroxy-5b-cholest-24-enoyl-CoA hydratase / enoyl-CoA hydratase 2: HSD17B4 (102109547).
3. (3R,6Z,9Z,12Z,15Z,18Z,21Z)-3-Hydroxytetracosahexaenoyl-CoA => (6Z,9Z,12Z,15Z,18Z,21Z)-3-Oxotetracosahexaenoyl-CoA. (3R,6Z,9Z,12Z,15Z,18Z,21Z)-3-Hydroxytetracosahexaenoyl-CoA + NAD+ <=> (6Z,9Z,12Z,15Z,18Z,21Z)-3-Oxotetracosahexaenoyl-CoA + NADH + H+ (R07936, EC 1.1.1.-). Catalysed by (3R)-3-hydroxyacyl-CoA dehydrogenase / 3a,7a,12a-trihydroxy-5b-cholest-24-enoyl-CoA hydratase / enoyl-CoA hydratase 2: HSD17B4.
4. (6Z,9Z,12Z,15Z,18Z,21Z)-3-Oxotetracosahexaenoyl-CoA => (4Z,7Z,10Z,13Z,16Z,19Z)-Docosahexaenoyl-CoA. (4Z,7Z,10Z,13Z,16Z,19Z)-Docosahexaenoyl-CoA + Acetyl-CoA <=> CoA + (6Z,9Z,12Z,15Z,18Z,21Z)-3-Oxotetracosahexaenoyl-CoA (R07937, EC 2.3.1.16, 2.3.1.176). Catalysed by acetyl-CoA acyltransferase 1: ACAA1 (102108642); sterol carrier protein 2: SCP2 (102105546).
5. New starting compound: (6Z,9Z,12Z,15Z,18Z)-Tetracosapentaenoyl-CoA => (2E,6Z,9Z,12Z,15Z,18Z)-Tetracosahexaenoyl-CoA. (6Z,9Z,12Z,15Z,18Z)-Tetracosapentaenoyl-CoA + Oxygen <=> (2E,6Z,9Z,12Z,15Z,18Z)-Tetracosahexaenoyl-CoA + Hydrogen peroxide (R07950, EC 1.3.3.6). Catalysed by acyl-CoA oxidase: ACOX1, ACOX3.
6. (2E,6Z,9Z,12Z,15Z,18Z)-Tetracosahexaenoyl-CoA => (3R,6Z,9Z,12Z,15Z,18Z)-3-Hydroxytetracosapentaenoyl-CoA. (3R,6Z,9Z,12Z,15Z,18Z)-3-Hydroxytetracosapentaenoyl-CoA <=> (2E,6Z,9Z,12Z,15Z,18Z)-Tetracosahexaenoyl-CoA + H2O (R07951, EC 4.2.1.119). Catalysed by (3R)-3-hydroxyacyl-CoA dehydrogenase / 3a,7a,12a-trihydroxy-5b-cholest-24-enoyl-CoA hydratase / enoyl-CoA hydratase 2: HSD17B4.
7. (3R,6Z,9Z,12Z,15Z,18Z)-3-Hydroxytetracosapentaenoyl-CoA => (6Z,9Z,12Z,15Z,18Z)-3-Oxotetracosapentaenoyl-CoA. (3R,6Z,9Z,12Z,15Z,18Z)-3-Hydroxytetracosapentaenoyl-CoA + NAD+ <=> (6Z,9Z,12Z,15Z,18Z)-3-Oxotetracosapentaenoyl-CoA + NADH + H+ (R07952, EC 1.1.1.-). Catalysed by (3R)-3-hydroxyacyl-CoA dehydrogenase / 3a,7a,12a-trihydroxy-5b-cholest-24-enoyl-CoA hydratase / enoyl-CoA hydratase 2: HSD17B4.
8. (6Z,9Z,12Z,15Z,18Z)-3-Oxotetracosapentaenoyl-CoA => (4Z,7Z,10Z,13Z,16Z)-Docosapentaenoyl-CoA. (4Z,7Z,10Z,13Z,16Z)-Docosapentaenoyl-CoA + Acetyl-CoA <=> CoA + (6Z,9Z,12Z,15Z,18Z)-3-Oxotetracosapentaenoyl-CoA (R07953, EC 2.3.1.16, 2.3.1.176). Catalysed by acetyl-CoA acyltransferase 1: ACAA1; sterol carrier protein 2: SCP2.

[Further reactions]
(4Z,7Z,10Z,13Z,16Z,19Z)-Docosahexaenoyl-CoA => (4Z,7Z,10Z,13Z,16Z,19Z)-Docosahexaenoic acid. (4Z,7Z,10Z,13Z,16Z,19Z)-Docosahexaenoyl-CoA + H2O <=> CoA + (4Z,7Z,10Z,13Z,16Z,19Z)-Docosahexaenoic acid (R08180, EC 3.1.2.2). Catalysed by acyl-coenzyme A thioesterase 1/2/4: 102105483, 102109240, 102109419, 102111259.
Palmitoyl-CoA => Hexadecanoic acid. Palmitoyl-CoA + H2O <=> CoA + Hexadecanoic acid (R01274, EC 3.1.2.2). Catalysed by acyl-coenzyme A thioesterase 1/2/4: 102105483, 102109240, 102109419, 102111259; acyl-coenzyme A thioesterase 7: ACOT7 (102114502).
Palmitoyl-CoA => 3-Oxostearoyl-CoA + CO2 + CoA. Malonyl-CoA + Palmitoyl-CoA <=> 3-Oxostearoyl-CoA + CoA + CO2 (R07758, EC 2.3.1.199). Catalysed by elongation of very long chain fatty acids protein 6: ELOVL3 (102109718), ELOVL6 (102111803).
3-Oxostearoyl-CoA + NADPH + H+ => NADP+ + 3-Hydroxyoctadecanoyl-CoA. 3-Oxostearoyl-CoA + NADPH + H+ <=> 3-Hydroxyoctadecanoyl-CoA + NADP+ (R07759, EC 1.1.1.330). Catalysed by 17beta-estradiol 17-dehydrogenase / very-long-chain 3-oxoacyl-CoA reductase: HSD17B12 (102106801).
3-Hydroxyoctadecanoyl-CoA => (2E)-Octadecenoyl-CoA. 3-Hydroxyoctadecanoyl-CoA <=> (2E)-Octadecenoyl-CoA + H2O (R07760, EC 4.2.1.134). Catalysed by very-long-chain (3R)-3-hydroxyacyl-CoA dehydratase: HACD4 (102104879), HACD2 (102107099), HACD1 (102107704), HACD3 (102108630).
NADPH + H+ + (2E)-Octadecenoyl-CoA => Stearoyl-CoA. (2E)-Octadecenoyl-CoA + NADPH + H+ <=> Stearoyl-CoA + NADP+ (R07761, EC 1.3.1.93). Catalysed by very-long-chain enoyl-CoA reductase: TECR (102099600), TECR (106628096).
Stearoyl-CoA => Oleoyl-CoA. Stearoyl-CoA + 2 Ferrocytochrome b5 + Oxygen + 2 H+ <=> Oleoyl-CoA + 2 Ferricytochrome b5 + 2 H2O (R02222, EC 1.14.19.1). Catalysed by stearoyl-CoA desaturase (Delta-9 desaturase): SCD5 (102109623), SCD (102111514).
Oleoyl-CoA => (9Z)-Octadecenoic acid. Oleoyl-CoA + H2O <=> CoA + (9Z)-Octadecenoic acid (R08176, EC 3.1.2.2). Catalysed by acyl-coenzyme A thioesterase 1/2/4: 102105483, 102109240, 102109419, 102111259; acyl-coenzyme A thioesterase 7: ACOT7.
Linoleoyl-CoA => gamma-Linolenoyl-CoA. Linoleoyl-CoA + 2 Ferrocytochrome b5 + Oxygen + 2 H+ <=> gamma-Linolenoyl-CoA + 2 Ferricytochrome b5 + 2 H2O (R03814, EC 1.14.19.3). Catalysed by acyl-CoA 6-desaturase (Delta-6 desaturase): FADS2 (102112585).
gamma-Linolenoyl-CoA => (6Z,9Z,12Z)-Octadecatrienoic acid. gamma-Linolenoyl-CoA + H2O <=> CoA + (6Z,9Z,12Z)-Octadecatrienoic acid (R08181, EC 3.1.2.2). Catalysed by acyl-coenzyme A thioesterase 1/2/4: 102105483, 102109240, 102109419, 102111259; acyl-coenzyme A thioesterase 7: ACOT7.
Linoleoyl-CoA => Linoleate. Linoleoyl-CoA + H2O <=> CoA + Linoleate (R08177, EC 3.1.2.2). Catalysed by acyl-coenzyme A thioesterase 1/2/4: 102105483, 102109240, 102109419, 102111259; acyl-coenzyme A thioesterase 7: ACOT7.
(9Z,12Z,15Z)-Octadecatrienoyl-CoA => (6Z,9Z,12Z,15Z)-Octadecatetraenoyl-CoA. (9Z,12Z,15Z)-Octadecatrienoyl-CoA + 2 Ferrocytochrome b5 + Oxygen + 2 H+ <=> (6Z,9Z,12Z,15Z)-Octadecatetraenoyl-CoA + 2 Ferricytochrome b5 + 2 H2O (R07933, EC 1.14.19.3). Catalysed by acyl-CoA 6-desaturase (Delta-6 desaturase): FADS2.
(9Z,12Z,15Z)-Octadecatrienoyl-CoA => (9Z,12Z,15Z)-Octadecatrienoic acid. (9Z,12Z,15Z)-Octadecatrienoyl-CoA + H2O <=> CoA + (9Z,12Z,15Z)-Octadecatrienoic acid (R08178, EC 3.1.2.2). Catalysed by acyl-coenzyme A thioesterase 1/2/4: 102105483, 102109240, 102109419, 102111259; acyl-coenzyme A thioesterase 7: ACOT7.
Oleoyl-CoA => (6Z,9Z)-Octadecadienoyl-CoA. Oleoyl-CoA + 2 Ferrocytochrome b5 + Oxygen + 2 H+ <=> (6Z,9Z)-Octadecadienoyl-CoA + 2 Ferricytochrome b5 + 2 H2O (R12167, EC 1.14.19.3). Catalysed by acyl-CoA 6-desaturase (Delta-6 desaturase): FADS2.
Stearoyl-CoA => Octadecanoic acid. Stearoyl-CoA + H2O <=> CoA + Octadecanoic acid (R08174, EC 3.1.2.2). Catalysed by acyl-coenzyme A thioesterase 1/2/4: 102105483, 102109240, 102109419, 102111259; acyl-coenzyme A thioesterase 7: ACOT7.
Eicosanoyl-CoA => Icosanoic acid. Eicosanoyl-CoA + H2O <=> CoA + Icosanoic acid (R08175, EC 3.1.2.2). Catalysed by acyl-coenzyme A thioesterase 1/2/4: 102105483, 102109240, 102109419, 102111259.
(9Z,12Z,15Z,18Z,21Z)-Tetracosapentaenoyl-CoA => (6Z,9Z,12Z,15Z,18Z,21Z)-Tetracosahexaenoyl-CoA. (9Z,12Z,15Z,18Z,21Z)-Tetracosapentaenoyl-CoA + 2 Ferrocytochrome b5 + Oxygen + 2 H+ <=> (6Z,9Z,12Z,15Z,18Z,21Z)-Tetracosahexaenoyl-CoA + 2 Ferricytochrome b5 + 2 H2O (R11110, EC 1.14.19.3). Catalysed by acyl-CoA 6-desaturase (Delta-6 desaturase): FADS2.
(9Z,12Z,15Z,18Z)-Tetracosatetraenoyl-CoA => (6Z,9Z,12Z,15Z,18Z)-Tetracosapentaenoyl-CoA. (9Z,12Z,15Z,18Z)-Tetracosatetraenoyl-CoA + 2 Ferrocytochrome b5 + Oxygen + 2 H+ <=> (6Z,9Z,12Z,15Z,18Z)-Tetracosapentaenoyl-CoA + 2 Ferricytochrome b5 + 2 H2O (R11111, EC 1.14.19.3). Catalysed by acyl-CoA 6-desaturase (Delta-6 desaturase): FADS2.
Icosenoyl-CoA => (8Z,11Z)-Icosadienoyl-CoA. Icosenoyl-CoA + 2 Ferrocytochrome b5 + Oxygen + 2 H+ <=> (8Z,11Z)-Icosadienoyl-CoA + 2 Ferricytochrome b5 + 2 H2O (R12168, EC 1.14.19.3). Catalysed by acyl-CoA 6-desaturase (Delta-6 desaturase): FADS2.
(8Z,11Z)-Icosadienoyl-CoA => (5Z,8Z,11Z)-Icosatrienoyl-CoA. (8Z,11Z)-Icosadienoyl-CoA + 2 Ferrocytochrome b5 + Oxygen + 2 H+ <=> (5Z,8Z,11Z)-Icosatrienoyl-CoA + 2 Ferricytochrome b5 + 2 H2O (R12169, EC 1.14.19.44). Catalysed by acyl-CoA (8-3)-desaturase (Delta-5 desaturase): 102101859, FADS1 (102112391), 102112775.
(11Z,14Z,17Z)-Icosatrienoyl-CoA => (8Z,11Z,14Z,17Z)-Icosatetraenoyl-CoA. (11Z,14Z,17Z)-Icosatrienoyl-CoA + 2 Ferrocytochrome b5 + Oxygen + 2 H+ <=> (8Z,11Z,14Z,17Z)-Icosatetraenoyl-CoA + 2 Ferricytochrome b5 + 2 H2O (R12170, EC 1.14.19.3). Catalysed by acyl-CoA 6-desaturase (Delta-6 desaturase): FADS2.
(8Z,11Z,14Z,17Z)-Icosatetraenoyl-CoA => (5Z,8Z,11Z,14Z,17Z)-Icosapentaenoyl-CoA. (8Z,11Z,14Z,17Z)-Icosatetraenoyl-CoA + 2 Ferrocytochrome b5 + Oxygen + 2 H+ <=> (5Z,8Z,11Z,14Z,17Z)-Icosapentaenoyl-CoA + 2 Ferricytochrome b5 + 2 H2O (R11060, EC 1.14.19.44). Catalysed by acyl-CoA (8-3)-desaturase (Delta-5 desaturase): 102101859, FADS1, 102112775.
(5Z,8Z,11Z,14Z,17Z)-Icosapentaenoyl-CoA => (5Z,8Z,11Z,14Z,17Z)-Icosapentaenoic acid. (5Z,8Z,11Z,14Z,17Z)-Icosapentaenoyl-CoA + H2O <=> CoA + (5Z,8Z,11Z,14Z,17Z)-Icosapentaenoic acid (R08179, EC 3.1.2.2). Catalysed by acyl-coenzyme A thioesterase 1/2/4: 102105483, 102109240, 102109419, 102111259.
(11Z,14Z)-Icosadienoyl-CoA => 8,11,14-Eicosatrienoyl-CoA. (11Z,14Z)-Icosadienoyl-CoA + 2 Ferrocytochrome b5 + Oxygen + 2 H+ <=> 8,11,14-Eicosatrienoyl-CoA + 2 Ferricytochrome b5 + 2 H2O (R12171, EC 1.14.19.3). Catalysed by acyl-CoA 6-desaturase (Delta-6 desaturase): FADS2.
8,11,14-Eicosatrienoyl-CoA => Dihomo-gamma-linolenate. 8,11,14-Eicosatrienoyl-CoA + H2O <=> CoA + Dihomo-gamma-linolenate (R08182, EC 3.1.2.2). Catalysed by acyl-coenzyme A thioesterase 1/2/4: 102105483, 102109240, 102109419, 102111259.
8,11,14-Eicosatrienoyl-CoA => Arachidonyl-CoA. 8,11,14-Eicosatrienoyl-CoA + 2 Ferrocytochrome b5 + Oxygen + 2 H+ <=> Arachidonyl-CoA + 2 Ferricytochrome b5 + 2 H2O (R11059, EC 1.14.19.44). Catalysed by acyl-CoA (8-3)-desaturase (Delta-5 desaturase): 102101859, FADS1, 102112775.
Arachidonyl-CoA => Arachidonate. Arachidonyl-CoA + H2O <=> CoA + Arachidonate (R08183, EC 3.1.2.2). Catalysed by acyl-coenzyme A thioesterase 1/2/4: 102105483, 102109240, 102109419, 102111259.
Palmitoyl-CoA => Sapienoyl-CoA. Palmitoyl-CoA + 2 Ferrocytochrome b5 + Oxygen + 2 H+ <=> Sapienoyl-CoA + 2 Ferricytochrome b5 + 2 H2O (R12172, EC 1.14.19.3). Catalysed by acyl-CoA 6-desaturase (Delta-6 desaturase): FADS2.
Palmitoyl-CoA => Palmitoleoyl-CoA. Palmitoyl-CoA + 2 Ferrocytochrome b5 + Oxygen + 2 H+ <=> Palmitoleoyl-CoA + 2 Ferricytochrome b5 + 2 H2O (R12173, EC 1.14.19.1). Catalysed by stearoyl-CoA desaturase (Delta-9 desaturase): SCD5, SCD.

[Other genes on the map]
102101793: acyl-coenzyme A amino acid N-acyltransferase 2-like [K00659; EC 2.3.1.65, 3.1.2.27, 3.1.2.2]
102102223: elongation of very long chain fatty acids protein 4-like isoform X2 [K10249; EC 2.3.1.199]
ELOVL1 (102103239): elongation of very long chain fatty acids protein 1 [K10247; EC 2.3.1.199]
ELOVL5 (102104380): elongation of very long chain fatty acids protein 5 isoform X2 [K10244; EC 2.3.1.199]
ELOVL2 (102106501): elongation of very long chain fatty acids protein 2 [K10205; EC 2.3.1.199]
ELOVL7 (102109506): elongation of very long chain fatty acids protein 7 [K10250; EC 2.3.1.199]
ELOVL4 (102114272): elongation of very long chain fatty acids protein 4 [K10249; EC 2.3.1.199]

[Compounds on the reference map, across all species]
Palmitoyl-CoA; Arachidonate; Hexadecanoic acid; Stearoyl-CoA; Oleoyl-CoA; (9Z)-Octadecenoic acid; Oleoyl-[acyl-carrier protein]; Octadecanoic acid; Linoleate; Eicosanoyl-CoA; Linoleoyl-CoA; Arachidonyl-CoA; gamma-Linolenoyl-CoA; Dihomo-gamma-linolenate; 8,11,14-Eicosatrienoyl-CoA; Octadecanoyl-[acyl-carrier protein]; Hexadecanoyl-[acp]; Icosanoic acid; (6Z,9Z,12Z)-Octadecatrienoic acid; (9Z,12Z,15Z)-Octadecatrienoic acid; (5Z,8Z,11Z,14Z,17Z)-Icosapentaenoic acid; (4Z,7Z,10Z,13Z,16Z,19Z)-Docosahexaenoic acid; Docosanoic acid; Erucic acid; Tetracosanoic acid; (15Z)-Tetracosenoic acid; Linoleoyl-[acyl-carrier protein]; alpha-Linolenoyl-ACP; (9Z,12Z,15Z)-Octadecatrienoyl-CoA; (6Z,9Z,12Z,15Z)-Octadecatetraenoyl-CoA; (8Z,11Z,14Z,17Z)-Icosatetraenoyl-CoA; (5Z,8Z,11Z,14Z,17Z)-Icosapentaenoyl-CoA; (7Z,10Z,13Z,16Z,19Z)-Docosapentaenoyl-CoA; (9Z,12Z,15Z,18Z,21Z)-Tetracosapentaenoyl-CoA; (6Z,9Z,12Z,15Z,18Z,21Z)-Tetracosahexaenoyl-CoA; (4Z,7Z,10Z,13Z,16Z,19Z)-Docosahexaenoyl-CoA; (7Z,10Z,13Z,16Z)-Docosatetraenoyl-CoA; (9Z,12Z,15Z,18Z)-Tetracosatetraenoyl-CoA; (6Z,9Z,12Z,15Z,18Z)-Tetracosapentaenoyl-CoA; (4Z,7Z,10Z,13Z,16Z)-Docosapentaenoyl-CoA; (11Z,14Z,17Z)-Icosatrienoyl-CoA; (11Z,14Z)-Icosadienoyl-CoA; (7Z,10Z,13Z,16Z,19Z)-Docosapentaenoic acid; Icosatrienoic acid; Icosadienoic acid; Icosenoic acid; Adrenic acid; Docosanoyl-CoA; Tetracosanoyl-CoA; Icosenoyl-CoA; Docosenoyl-CoA; Tetracosenoyl-CoA; (13Z,16Z)-Docosadienoic acid; (13Z,16Z)-Docosadienoyl-CoA; Ximenoyl-CoA; Palmitoleoyl-CoA; Cerotoyl-CoA; Montanoyl-CoA; (6Z,9Z)-Octadecadienoyl-CoA; (8Z,11Z)-Icosadienoyl-CoA; (5Z,8Z,11Z)-Icosatrienoyl-CoA; (7Z,10Z,13Z)-Docosatrienoyl-CoA; Sapienoyl-CoA; cis-Vaccenoyl-CoA; Paullinoyl-CoA; (11Z,14Z,17Z,20Z,23Z)-Hexacosapentaenoyl-CoA; (13Z,16Z,19Z,22Z,25Z)-Octacosapentaenoyl-CoA; (8Z,11Z,14Z,17Z,20Z,23Z)-Hexacosahexaenoyl-CoA; (10Z,13Z,16Z,19Z,22Z,25Z)-Octacosahexaenoyl-CoA; (11Z,14Z,17Z,20Z)-Hexacosatetraenoyl-CoA; (13Z,16Z,19Z,22Z)-Octacosatetraenoyl-CoA; (8Z,11Z,14Z,17Z,20Z)-Hexacosapentaenoyl-CoA; (10Z,13Z,16Z,19Z,22Z)-Octacosapentaenoyl-CoA; (6Z,9Z)-Hexadecadienoyl-CoA

[Modules complete in this genome]
Fatty acid elongation in endoplasmic reticulum (M00415)
beta-Oxidation, peroxisome, VLCFA (M00861)
